Propanoyl-CoA degradation in Primorskyibacter flagellatus

Class: Metabolic intermediate metabolism. Proteins placed by automatic annotation (unreviewed entries).

Sub-pathway: succinyl-CoA from propanoyl-CoA
Step 1 of 3: propionyl-CoA carboxylase (EC 6.4.1.3). Genes: SAMN06295998_104166 (A0A1W2BM06)
  propanoyl-CoA + hydrogencarbonate + ATP = (S)-methylmalonyl-CoA + ADP + phosphate + H(+) [RHEA:23720]
